Pathway: RNA degradation - Microvirga terrae
KEGG pathway mtez03018
Organism: Microvirga terrae (Prokaryotes > Bacteria > Alphaproteobacteria > Microvirga)
The steps and any description are KEGG's general ones. This genome's genes are matched to them by orthology.
Only part of this genome's gene assignments is listed here.
Class: Genetic Information Processing > Folding, sorting and degradation

The correct processing, quality control and turnover of cellular RNA molecules are critical to many aspects in the expression of genetic information. In eukaryotes, two major pathways of mRNA decay exist and both pathways are initiated by poly(A) shortening of the mRNA. In the 5' to 3' pathway, this is followed by decapping which then permits the 5' to 3' exonucleolytic degradation of transcripts. In the 3' to 5' pathway, the exosome, a large multisubunit complex, plays a key role. The exosome exists in archaeal cells, too. In bacteria, endoribonuclease E, a key enzyme involved in RNA decay and processing, organizes a protein complex called degradosome. RNase E or R interacts with the phosphate-dependent exoribonuclease polynucleotide phosphorylase, DEAD-box helicases, and additional factors in the RNA-degrading complex.

Genes
HPT29_015315: RNA degradosome polyphosphate kinase [K00937; EC 2.7.4.1]
pnp (HPT29_000975): polyribonucleotide nucleotidyltransferase [K00962; EC 2.7.7.8]
HPT29_006415: CCA tRNA nucleotidyltransferase [K00970; EC 2.7.7.19]
eno (HPT29_012950): phosphopyruvate hydratase [K01689; EC 4.2.1.11]
rho (HPT29_001135): transcription termination factor Rho [K03628]
recQ (HPT29_024025): DNA helicase RecQ [K03654; EC 5.6.2.4]
hfq (HPT29_013070): host factor-I protein [K03666]
hfq (HPT29_025495): host factor-I protein [K03666]
dnaK (HPT29_005220): molecular chaperone DnaK [K04043]
groL (HPT29_016230): chaperonin GroEL [K04077; EC 5.6.1.7]
groL (HPT29_020140): chaperonin GroEL [K04077; EC 5.6.1.7]
groL (HPT29_025285): chaperonin GroEL [K04077; EC 5.6.1.7]
groL (HPT29_027130): chaperonin GroEL [K04077; EC 5.6.1.7]
HPT29_007210: DEAD/DEAH box helicase [K05592; EC 5.6.2.7]
HPT29_014665: Rne/Rng family ribonuclease [K08300; EC 3.1.26.12]
HPT29_017665: DEAD/DEAH box helicase [K11927; EC 5.6.2.7]
rnr (HPT29_012200): ribonuclease R [K12573; EC 3.1.13.1]
ppk2 (HPT29_000065): polyphosphate kinase 2 [K22468; EC 2.7.4.34]
